One subsystem of EMBL GEMs Brevibacterium mcbrellneri ATCC 49030, a genome-scale metabolic model of Brevibacterium mcbrellneri ATCC 49030: 8 reactions and 1 gene.
The model file names no subsystems; reactions are grouped by the subsystem or pathway that their identifiers have in BiGG, VMH, KEGG or MetaCyc, so a group may be only a fragment of its pathway.

- (R)-3-Hydroxydodecanoyl-[acyl-carrier protein] + Coenzyme A ⇌ Acyl carrier protein + (R)-3-Hydroxydodecanoyl-CoA in the cytosol. 3 Hydroxyacyl ACPCoA Transacylase, no gene assigned.
- (R)-3-Hydroxytetradecanoyl-[acyl-carrier protein] + Coenzyme A ⇌ Acyl carrier protein + (R)-3-hydroxytetradecanoyl-coa in the cytosol. 3 Hydroxyacyl ACPCoA Transacylase, no gene assigned.
- (R)-3-Hydroxyhexanoyl-[acyl-carrier protein] + Coenzyme A ⇌ Acyl carrier protein + (R)-Hydroxyhexanoyl-CoA in the cytosol. 3 Hydroxyacyl ACPCoA Transacylase, no gene assigned.
- (R)-3-Hydroxyoctanoyl-[acyl-carrier protein] + Coenzyme A ⇌ Acyl carrier protein + (R)-Hydroxyoctanoyl-CoA in the cytosol. 3 Hydroxyacyl ACPCoA Transacylase, no gene assigned.
- 3-Oxooctanoyl-CoA + H+ + Nicotinamide adenine dinucleotide phosphate - reduced ⇌ Nicotinamide adenine dinucleotide phosphate + (R)-Hydroxyoctanoyl-CoA in the cytosol. 3R  3 Hydroxyacyl CoANADP oxidoreductase (EC 1.1.1.36), encoded by WP_005886505.1.
- 3-Oxohexanoyl-CoA + H+ + Nicotinamide adenine dinucleotide phosphate - reduced ⇌ Nicotinamide adenine dinucleotide phosphate + (R)-Hydroxyhexanoyl-CoA in the cytosol. 3R  3 Hydroxyacyl CoANADP oxidoreductase (EC 1.1.1.36), encoded by WP_005886505.1.
- 3-Oxotetradecanoyl-CoA + H+ + Nicotinamide adenine dinucleotide phosphate - reduced ⇌ Nicotinamide adenine dinucleotide phosphate + (R)-3-hydroxytetradecanoyl-coa in the cytosol. 3R  3 Hydroxyacyl CoANADP oxidoreductase (EC 1.1.1.36), encoded by WP_005886505.1.
- 3-Oxododecanoyl-CoA + H+ + Nicotinamide adenine dinucleotide phosphate - reduced ⇌ Nicotinamide adenine dinucleotide phosphate + (R)-3-Hydroxydodecanoyl-CoA in the cytosol. R  Hydroxyacyl CoANADP oxidoreductase, encoded by WP_005886505.1.

Subsystem: PHAs Metabolism